D-ribose degradation in Sulfitobacter delicatus

Class: Carbohydrate metabolism. Proteins placed by automatic annotation (unreviewed entries).

Sub-pathway: D-ribose 5-phosphate from beta-D-ribopyranose
Step 2 of 2: ribokinase (EC 2.7.1.15). Genes: rbsK (SAMN04489759_101506, A0A1G7IXG6)
  D-ribose + ATP = D-ribose 5-phosphate + ADP + H(+) [RHEA:13697]
